Carbohydrate-active enzymes of one genome, by CAZy family (locus or protein name [GenBank protein]).
Glycoside Hydrolases (GH) in 10 proteins; GlycosylTransferases (GT) in 18 proteins; Carbohydrate Esterases (CE) in 1 proteins; Carbohydrate-Binding Modules (CBM) in 3 proteins

GH13
  FOC70_03810 [QKH79531.1]
GH23
  FOC70_03535 [QKH79478.1]
GH25
  FOC70_05015 [QKH79742.1]
  FOC70_03700 [QKH79509.1]
GH73
  FOC70_05750 [QKH79872.1]
  FOC70_04995 [QKH79738.1]
GH77
  FOC70_02845 (MalQ) [QKH79346.1]
GH123
  FOC70_03060 (fragment) [QKH80690.1]
GT2
  FOC70_03305 [QKH79435.1]
  FOC70_04110 [QKH79588.1]
GT4
  FOC70_02210 [QKH79242.1]
  FOC70_04395 [QKH79643.1]
  FOC70_06950 [QKH80098.1]
  FOC70_00475 [QKH78920.1]
  FOC70_06940 [QKH80097.1]
  FOC70_02365 [QKH79270.1]
GT5
  FOC70_07835 (GlgA) [QKH80262.1]
GT28
  FOC70_05610 (MurG) [QKH79845.1]
GT35
  FOC70_03100 [QKH79394.1]
  FOC70_07830 [QKH80261.1]
GT51
  FOC70_07055 [QKH80118.1]
GT119
  FOC70_05605 [QKH79844.1]
  FOC70_06150 (RodA) [QKH79943.1]
  FOC70_07800 [QKH80255.1]
GT121
  FOC70_04135 [QKH79593.1]
GT133
  FOC70_03885 [QKH79546.1]
CE4
  FOC70_08595 [QKH80405.1]
CBM48+GH13
  FOC70_07825 (PulA) [QKH80260.1]
  FOC70_07850 (GlgB) [QKH80265.1]
CBM50
  FOC70_06305 [QKH79973.1]

Name of this entry: Finegoldia magna FDAARGOS_764.